Riboflavin metabolism - Leptothermofonsia sichuanensis
KEGG pathway lsk00740
Organism: Leptothermofonsia sichuanensis (Prokaryotes > Bacteria > Cyanobacteriota > Leptothermofonsia)
Projected from a reference pathway through KEGG orthologs, so not all of it need apply to this organism.
Class: Metabolism > Metabolism of cofactors and vitamins

Riboflavin biosynthesis, plants and bacteria, GTP => riboflavin/FMN/FAD (module M00125, partly present)
1) GTP => 2,5-Diamino-6-(5-phospho-D-ribosylamino)pyrimidin-4(3H)-one. GTP + 4 H2O <=> Formate + 2,5-Diamino-6-(5-phospho-D-ribosylamino)pyrimidin-4(3H)-one + 2 Orthophosphate (R00425, EC 3.5.4.25). Catalysed by 3,4-dihydroxy 2-butanone 4-phosphate synthase / GTP cyclohydrolase II: ribA (J5X98_11935).
2) 2,5-Diamino-6-(5-phospho-D-ribosylamino)pyrimidin-4(3H)-one => 5-Amino-6-(5'-phosphoribosylamino)uracil. 2,5-Diamino-6-(5-phospho-D-ribosylamino)pyrimidin-4(3H)-one + H2O <=> 5-Amino-6-(5'-phosphoribosylamino)uracil + Ammonia (R03459, EC 3.5.4.26). Catalysed by diaminohydroxyphosphoribosylaminopyrimidine deaminase / 5-amino-6-(5-phosphoribosylamino)uracil reductase: ribD (J5X98_06100).
3) 5-Amino-6-(5'-phosphoribosylamino)uracil => 5-Amino-6-(5'-phospho-D-ribitylamino)uracil. 5-Amino-6-(5'-phospho-D-ribitylamino)uracil + NADP+ <=> 5-Amino-6-(5'-phosphoribosylamino)uracil + NADPH + H+ (R03458, EC 1.1.1.193). Catalysed by diaminohydroxyphosphoribosylaminopyrimidine deaminase / 5-amino-6-(5-phosphoribosylamino)uracil reductase: ribD.
4) 5-Amino-6-(5'-phospho-D-ribitylamino)uracil => 5-Amino-6-(1-D-ribitylamino)uracil. Reaction R07280. No gene is listed for this step.
5) New starting compound: D-Ribulose 5-phosphate => L-3,4-Dihydroxybutan-2-one 4-phosphate. D-Ribulose 5-phosphate <=> L-3,4-Dihydroxybutan-2-one 4-phosphate + Formate (R07281, EC 4.1.99.12). Catalysed by 3,4-dihydroxy 2-butanone 4-phosphate synthase / GTP cyclohydrolase II: ribA.
6) 5-Amino-6-(1-D-ribitylamino)uracil + L-3,4-Dihydroxybutan-2-one 4-phosphate => 6,7-Dimethyl-8-(D-ribityl)lumazine. 5-Amino-6-(1-D-ribitylamino)uracil + L-3,4-Dihydroxybutan-2-one 4-phosphate <=> 6,7-Dimethyl-8-(D-ribityl)lumazine + 2 H2O + Orthophosphate (R04457, EC 2.5.1.78). Catalysed by 6,7-dimethyl-8-ribityllumazine synthase: J5X98_16325.
7) 6,7-Dimethyl-8-(D-ribityl)lumazine => Riboflavin. 2 6,7-Dimethyl-8-(D-ribityl)lumazine <=> Riboflavin + 5-Amino-6-(1-D-ribitylamino)uracil (R00066, EC 2.5.1.9). Catalysed by riboflavin synthase: ribE (J5X98_27115).
8) Riboflavin => FMN. ATP + Riboflavin <=> ADP + FMN (R00549, EC 2.7.1.26). Catalysed by riboflavin kinase / FMN adenylyltransferase: J5X98_09655.
9) FMN => FAD. ATP + FMN <=> Diphosphate + FAD (R00161, EC 2.7.7.2). Catalysed by riboflavin kinase / FMN adenylyltransferase: J5X98_09655.

Further reactions
  Dimethylallyl phosphate + Reduced FMN => Prenylated FMNH2. Dimethylallyl phosphate + Reduced FMN <=> Prenylated FMNH2 + Orthophosphate (R11225, EC 2.5.1.129). Catalysed by flavin prenyltransferase: J5X98_12600.
  Dimethylallyl diphosphate => Dimethylallyl phosphate. Dimethylallyl diphosphate + H2O <=> Dimethylallyl phosphate + Orthophosphate (R12896, EC 3.6.1.-). Catalysed by ADP-ribose diphosphatase: J5X98_01295.
